superpathway of guanosine nucleotides degradation (plants)

Organism: Olea europaea var. sylvestris
Source: Oeuropaea_sylvestrisCyc enzyme list, placed on PMN pathways by enzyme name (computationally predicted pathway/genome database)

Reaction steps:
[guanosine nucleotides degradation II]
1. GMP + H2O => guanosine + phosphate (EC 3.1.3.5; RXN-7609)
   no enzyme is linked to this step in the database
2. guanosine + H2O => D-ribofuranose + guanine (EC 3.2.2.1; RXN0-366)
   no enzyme is linked to this step in the database
3. H+ + H2O + guanine => xanthine + ammonium (EC 3.5.4.3; GUANINE-DEAMINASE-RXN)
   enzyme: guanine deaminase, encoded by Oeu045909.1, Oeu021636.1, Oeu027048.1
4. xanthine + NAD+ + H2O <=> urate + NADH + H+ (EC 1.17.1.4; RXN0-901)
   no enzyme is linked to this step in the database
[guanosine nucleotides degradation I]
5. H+ + H2O + guanosine => ammonium + xanthosine (EC 3.5.4.15; GUANOSINE-DEAMINASE-RXN)
   no enzyme is linked to this step in the database
   follows step 1
6. xanthosine + H2O => D-ribofuranose + xanthine (EC 3.2.2.1; RXN0-363)
   no enzyme is linked to this step in the database

Genes (3): Oeu045909.1, Oeu021636.1, Oeu027048.1

Identifier: PWY-6595
Pathway class: Guanosine Nucleotide Degradation
Part of: purine nucleotides degradation I (plants)
Sub-pathways: guanosine nucleotides degradation II; guanosine nucleotides degradation I
Linked pathways: urate -> urate conversion to allantoin I
Evidence in the reference record: curator inference

Summary (from the reference record of this pathway):
In most plants, purine nucleotides are completely degraded to CO2 and ammonia via the ureides (S)-(+)-allantoin and allantoate. This degradation proceeds via the intermediates xanthine and urate. The initial step of GMP degradation is the conversion of GMP to guanosine, which can be degraded to xanthine in two ways (via guanine or xanthosine) depending on the order in which a deaminase and a nucleosidase act. Studies in tea leaves and cultured Catharanthus roseus cells showed that guanosine deaminase activity was much higher than that of guanine deaminase. It indicates the degradation pathway of GMP via xanthosine is likely to be the major route in this plant. However, the guanosine deaminase enzymatic activity has not been reported from other sources. Regardless of the exact steps leading to its formation, xanthine is converted to urate by xanthine dehydrogenase [PMID 14726515], and the latter is converted to (S)-(+)-allantoin as described in urate conversion to allantoin I. The plant pathway is very similar to that found in mammals. However, mammals do not have the enzyme guanosine deaminase (EC 3.5.4.15) [PMID 14725335] (see purine nucleotides degradation II (aerobic)).
